Gut microbiome atlas model msp_1405: Benzoate degradation
Organism: unclassified Lachnospiraceae (metagenomic species pangenome msp_1405)
6 reactions.
The model file names no subsystems; reactions are grouped by the subsystem or pathway that their identifiers have in BiGG, VMH, KEGG or MetaCyc, so a group may be only a fragment of its pathway.

1. 4-hydroxybenzoate,NADH:oxygen oxidoreductase (3-hydroxylating) (rxn00962), EC 1.14.13.2, 1.14.13.33
   NADPH + O2 + H+ + 4-Hydroxybenzoate => H2O + NADP + Protocatechuate  (cytosol)

2. Protocatechuate:oxygen 3,4-oxidoreductase (decyclizing) (rxn01192), EC 1.13.11.3
   O2 + Protocatechuate => 2 H+ + 3-Carboxy-cis,cis-muconate  (cytosol)

3. 2-Carboxy-2,5-dihydro-5-oxofuran-2-acetate lyase (decyclizing) (rxn02369), EC 5.5.1.2
   4-Carboxymuconolactone <=> H+ + 3-Carboxy-cis,cis-muconate  (cytosol)

4. 4-Carboxymuconolactone carboxy-lyase (rxn02483), EC 4.1.1.44
   H+ + 4-Carboxymuconolactone <=> CO2 + 3-oxoadipate-enol-lactone  (cytosol)

5. 4-Carboxymethylbut-3-en-4-olide enol-lactonohydrolase (rxn02144), EC 3.1.1.24
   H2O + 3-oxoadipate-enol-lactone => H+ + 3-Oxoadipate  (cytosol)

6. Succinyl-CoA:3-oxoadipate CoA-transferase (rxn02143), EC 2.8.3.6
   Succinyl-CoA + 3-Oxoadipate <=> Succinate + 3-Oxoadipyl-CoA  (cytosol)